MapMan bin: Vesicle trafficking > post-Golgi trafficking > clathrin coated vesicle (CCV) machinery > AP-1 trans-Golgi network cargo adaptor complex > small subunit sigma (AP1S)
Species: Oryza brachyantha
Database: MapMan bin assignment (PLAZA 5.0)
Identifier: 22.3.1.2.4
Parent bin: Vesicle trafficking > post-Golgi trafficking > clathrin coated vesicle (CCV) machinery > AP-1 trans-Golgi network cargo adaptor complex

Genes assigned to this bin (2):
- OB03G45430
- OB03G43300
